A KEGG organism pathway
Organism: Massilia litorea (Prokaryotes > Bacteria > Betaproteobacteria > Massilia)
The steps and any description are KEGG's general ones. This genome's genes are matched to them by orthology.

[Reaction sequence 1]
Step 1: Nitrate <=> Nitrite. Nitrite + Acceptor + H2O <=> Nitrate + Reduced acceptor (R00798, EC 1.7.99.-). Catalysed by assimilatory nitrate reductase catalytic subunit: LPB04_00630.
Step 2: Nitrite => Ammonia. Ammonia + 3 NAD+ + 2 H2O <=> Nitrite + 3 NADH + 3 H+ (R00787, EC 1.7.1.15, 1.7.1.4). Catalysed by nitrite reductase (NADH) large subunit: nirB (LPB04_00645); nitrite reductase (NADH) small subunit: nirD (LPB04_00640); nitrite reductase [NAD(P)H] large subunit: LPB04_00635. Alternatively: Ammonia + 3 NADP+ + 2 H2O <=> Nitrite + 3 NADPH + 3 H+ (R00789, EC 1.7.1.4). Catalysed by nitrite reductase [NAD(P)H] large subunit: LPB04_00635.

[Further reactions]
Ammonia => L-Glutamine. ATP + L-Glutamate + Ammonia <=> ADP + Orthophosphate + L-Glutamine (R00253, EC 6.3.1.2). Catalysed by glutamine synthetase: LPB04_07960, LPB04_07990.
L-Glutamate <=> Ammonia. L-Glutamate + NAD+ + H2O <=> 2-Oxoglutarate + Ammonia + NADH + H+ (R00243, EC 1.4.1.2). Catalysed by glutamate dehydrogenase: LPB04_04245.
L-Glutamate <=> Ammonia. L-Glutamate + NADP+ + H2O <=> 2-Oxoglutarate + Ammonia + NADPH + H+ (R00248, EC 1.4.1.13). Catalysed by glutamate synthase (NADPH) large chain: LPB04_05365; glutamate synthase (NADPH) small chain: LPB04_05360.
L-Glutamine => L-Glutamate. 2 L-Glutamate + NADP+ <=> L-Glutamine + 2-Oxoglutarate + NADPH + H+ (R00114, EC 1.4.1.13). Catalysed by glutamate synthase (NADPH) large chain: LPB04_05365; glutamate synthase (NADPH) small chain: LPB04_05360.
CO2 => HCO3-. HCO3- + H+ <=> CO2 + H2O (R10092, EC 4.2.1.1). Catalysed by carbonic anhydrase: can (LPB04_07905); carbonic anhydrase: LPB04_09315; carbonic anhydrase: LPB04_11945.
2-Nitropropane => Nitrite. Ethylnitronate + Oxygen + Reduced FMN <=> Acetaldehyde + Nitrite + FMN + H2O (R00025, EC 1.13.12.16). Catalysed by nitronate monooxygenase: LPB04_05990, LPB04_06190, LPB04_21895.

[Other genes on the map]
LPB04_00650: MFS transporter [K02575]
LPB04_00655: ABC transporter substrate-binding protein [K15576]
LPB04_21735: ABC transporter substrate-binding protein [K15576]
ntrB (LPB04_21730): nitrate ABC transporter permease [K15577]
LPB04_21725: ABC transporter ATP-binding protein [K15578; EC 7.3.2.4]

Name of this pathway: Nitrogen metabolism - Massilia litorea
KEGG pathway mlir00910
Class: Metabolism > Energy metabolism
